L-methionine biosynthesis via salvage pathway in Paenibacillus monticola

Class: Amino-acid biosynthesis. Proteins placed by automatic annotation (unreviewed entries).

Other members. Genes: GJB61_05865 (A0A7X2L0A2)
